Organism: Hordeum vulgare
Source: MapMan bin assignment (PLAZA 5.0)

Genes assigned to this bin (2):
- Horvu_MOREX_2H01G705000
- Horvu_MOREX_2H01G576300

MapMan bin: Amino acid metabolism > biosynthesis > aspartate family > aspartate-derived amino acids > lysine > hydroxy-tetrahydrodihydrodipicolinate synthase
Identifier: 4.1.2.2.3.1
Parent bin: Amino acid metabolism > biosynthesis > aspartate family > aspartate-derived amino acids > lysine
